# Vesicle trafficking > post-Golgi trafficking > vesicle tethering

Organism: Ananas comosus
Source: MapMan bin assignment (PLAZA 5.0)

Vesicle trafficking > post-Golgi trafficking > vesicle tethering > RAB-GTPase activities (33):
- Aco006040
- Aco015305
- LOC109720490 (ras-related protein RGP1)
- Aco000166
- LOC109715107 (ras-related protein RABC1)
- Aco010403
- LOC109721240 (ras-related protein RABH1e-like)
- Aco014322
- Aco000302
- LOC109715779 (GTP-binding protein YPTM2-like)
- Aco029101
- LOC109721029 (ras-related protein Rab11D-like)
- Aco018908
- LOC109719468 (ras-related protein RABA2a-like)
- Aco018389
- LOC109713649 (ras-related protein RABC2a-like)
- LOC109728841 (ras-related protein RABA3)
- Aco000540
- LOC109710884 (ras-related protein RABA5c)
- LOC109713913 (GTP-binding protein YPTM2)
- Aco029403
- Aco005323
- LOC109718906 (ras-related protein Rab2BV)
- LOC109710995 (ras-related protein RABC1-like)
- LOC109707268 (ras-related protein RABH1b)
- LOC109717830 (ras-related protein Rab7)
- Aco028927
- Aco003382
- Aco006234
- LOC109713833 (ras-related protein RABH1b-like)
- LOC109707010 (ras-related protein RABC2a-like)
- LOC109723021 (ras-related protein RABA2a-like)
- LOC109710070 (ras-related protein Rab7)

Vesicle trafficking > post-Golgi trafficking > vesicle tethering > Golgin-mediated tethering (7):
- Aco000039
- Aco005993
- Aco006379
- Aco011956
- Aco013444
- Aco023699
- LOC109713187 (golgin candidate 4-like)

Vesicle trafficking > post-Golgi trafficking > vesicle tethering > RAB-GTPase activation (21):
- LOC109704081 (TBC1 domain family member 17)
- Aco001516
- Aco015136
- LOC109718043 (TBC1 domain family member 8B-like)
- LOC109704173 (TBC1 domain family member 5 homolog A)
- LOC109714870 (TBC1 domain family member 15-like)
- Aco004707
- LOC109720211 (rab3 GTPase-activating protein non-catalytic subunit)
- Aco017314
- Aco006978
- Aco008294
- LOC109726392 (TBC domain-containing protein C1952.17c-like)
- LOC109715869 (TBC1 domain family member 15-like)
- Aco017101
- Aco007555
- Aco000931
- LOC109728252 (TBC1 domain family member 9B-like)
- LOC109710664 (TBC domain-containing protein C1952.17c-like)
- LOC109728988 (TBC1 domain family member 15)
- Aco024815
- Aco008037

Vesicle trafficking > post-Golgi trafficking > vesicle tethering > RAB-GTPase guanyl-nucleotide exchange (2):
Aco022645, Aco015683

Vesicle trafficking > post-Golgi trafficking > vesicle tethering > RAB-GTPase membrane association (15):
Aco000738, Aco004211, Aco004775, Aco005237, Aco015425, Aco022483, LOC109707118, LOC109711816, LOC109712691, LOC109716561, LOC109718685, LOC109720563, LOC109723689, LOC109725125, LOC109727781

Vesicle trafficking > post-Golgi trafficking > vesicle tethering > RAB5-RAB7-dependent pathway (13):
- Aco000245
- Aco001022
- Aco010403
- Aco011275
- Aco017983
- Aco018389
- Aco018908
- Aco024579
- Aco029052
- Aco029618
- LOC109709032 (vacuolar fusion protein MON1 homolog)
- LOC109709950 (protein MLP1 homolog)
- LOC109720609 (vacuolar fusion protein MON1 homolog)

Vesicle trafficking > post-Golgi trafficking > vesicle tethering > TRAPP-II complex-specific components (4):
- Aco000665
- Aco011548
- Aco013091
- Aco016333

Vesicle trafficking > post-Golgi trafficking > vesicle tethering > TRAPP-III-complex-specific components (3):
Aco008742, Aco015354, LOC109723203

Vesicle trafficking > post-Golgi trafficking > vesicle tethering > GARP/EARP complexes (6):
Aco007363, Aco010402, Aco014008, Aco028034, LOC109713943, LOC109726400

Vesicle trafficking > post-Golgi trafficking > vesicle tethering > HOPS/CORVET tethering complexes (11):
Aco000018, Aco006227, Aco010423, Aco010647, Aco021403, Aco024970, Aco028869, Aco029385, LOC109707650, LOC109713001, LOC109723140

Identifier: 22.3.4
Parent bin: Vesicle trafficking > post-Golgi trafficking
Child terms with annotated genes: Vesicle trafficking > post-Golgi trafficking > vesicle tethering > RAB-GTPase activities (33); Vesicle trafficking > post-Golgi trafficking > vesicle tethering > Golgin-mediated tethering (7); Vesicle trafficking > post-Golgi trafficking > vesicle tethering > RAB-GTPase activation (21); Vesicle trafficking > post-Golgi trafficking > vesicle tethering > RAB-GTPase guanyl-nucleotide exchange (2); Vesicle trafficking > post-Golgi trafficking > vesicle tethering > RAB-GTPase membrane association (15); Vesicle trafficking > post-Golgi trafficking > vesicle tethering > RAB5-RAB7-dependent pathway (13); Vesicle trafficking > post-Golgi trafficking > vesicle tethering > TRAPP-II complex-specific components (4); Vesicle trafficking > post-Golgi trafficking > vesicle tethering > TRAPP-III-complex-specific components (3); Vesicle trafficking > post-Golgi trafficking > vesicle tethering > GARP/EARP complexes (6); Vesicle trafficking > post-Golgi trafficking > vesicle tethering > HOPS/CORVET tethering complexes (11)
